Target: Ighv6-3
Organism: Mus musculus (translated from human by orthology)
Evidence: text mining, prediction, high-throughput screens or automatic expansion of pathway diagrams; not curated as such by hand
Identifier: A0A075B5T2

Text-mined or predicted regulation:
- Transcription factors without a cited paper, each regulates transcription of Ighv6-3: Ctcf, Tfap2c [PAZAR, DoRothEA confidence D]